Solute transport > carrier-mediated transport > DMT-type transporter superfamily > group-NST/TPT transporter activities > nucleotide sugar transporter *(UAfT)
Solanum tuberosum, MapMan bin assignment (Mercator4 v7, UniTato)

Identifier: 24.2.1.1.10
Parent bin: Solute transport > carrier-mediated transport > DMT-type transporter superfamily > group-NST/TPT transporter activities

Genes assigned to this bin (7):
Soltu.DM.02G009280, Soltu.DM.02G030850, Soltu.DM.06G019280, Soltu.DM.07G022580, Soltu.DM.08G011520, Soltu.DM.10G003270, Soltu.DM.12G024110
